Organism: Homo sapiens

Components:
UTP25 (U3 small nucleolar RNA-associated protein 25 homolog, UniProt Q68CQ4)
ZNF653 (Zinc finger protein 653, UniProt Q96CK0)
CHD7 (ATP-dependent chromatin remodeler CHD7, UniProt Q9P2D1)

hu.MAP: huMAP3_12104.1
Evidence: machine learning method evidence used in automatic assertion (ECO:0008004)

Complex: Predicted complex CHD7-UTP25-ZNF653
Complex Portal accession: CPX-22618